NAD biosynthesis in Thermosynechococcus vestitus BP-1

Genome GCF_000011345.1 (Cyanobacteriota); 7 of 9 orthologous groups present.

- NadB, Aspartate oxidase (COG0029; EC 1.4.3.16): TLL_RS12240 (WP_011058240.1, 546 aa)
- NadA, Quinolinate synthase (COG0379; EC 2.5.1.72): TLL_RS01150 (WP_011056086.1, 319 aa)
- NadC, Nicotinate-nucleotide pyrophosphorylase (COG0157; EC 2.4.2.19): TLL_RS08705 (WP_011057550.1, 288 aa)
- PncB, Nicotinate phosphoribosyltransferase (COG1488; EC 6.3.4.21): TLL_RS05960 (WP_011057019.1, 437 aa)
- NadD, Nicotinate mononucleotide adenylyltransferase (COG1057; EC 2.7.7.18): TLL_RS05965 (WP_011057020.1, 186 aa)
- NadE, NAD+ synthase (COG0171; EC 6.3.1.5): TLL_RS05975 (WP_164921146.1, 570 aa)
- PncC, Nicotinamide mononucleotide deamidase (COG1546; EC 3.5.1.42): TLL_RS10800 (WP_164921222.1, 416 aa)
Not found in this genome: NadR (COG1056), NadR3 (COG3172)
